Organism: Paracoccus alkenifer. Proteins placed by automatic annotation (unreviewed entries).

Sub-pathway: 5-phospho-alpha-D-ribose 1-diphosphate from D-ribose 5-phosphate (route I)
Step 1 of 1: ribose-phosphate diphosphokinase (EC 2.7.6.1). Genes: prs (SAMN04488075_0218, A0A1H6JEA1)
  D-ribose 5-phosphate + ATP = 5-phospho-alpha-D-ribose 1-diphosphate + AMP + H(+) [RHEA:15609]

Sub-pathway: 5-phospho-alpha-D-ribose 1-diphosphate from D-ribose 5-phosphate (route II)
Step 3 of 3: ribose 1,5-bisphosphate phosphokinase (EC 2.7.4.23). Genes: SAMN04488075_0778 (A0A1H6K0P7)
  alpha-D-ribose 1,5-bisphosphate + ATP = 5-phospho-alpha-D-ribose 1-diphosphate + ADP [RHEA:20109]

Pathway: 5-phospho-alpha-D-ribose 1-diphosphate biosynthesis (metabolic intermediate biosynthesis) in Paracoccus alkenifer.
